Riboflavin metabolism - Sphingomonas glaciei
KEGG pathway sglc00740
Organism: Sphingomonas glaciei (Prokaryotes > Bacteria > Alphaproteobacteria > Sphingomonas)
Projected from a reference pathway through KEGG orthologs, so not all of it need apply to this organism.
Class: Metabolism > Metabolism of cofactors and vitamins

Riboflavin biosynthesis, plants and bacteria, GTP => riboflavin/FMN/FAD (module M00125, partly present)
1) GTP => 2,5-Diamino-6-(5-phospho-D-ribosylamino)pyrimidin-4(3H)-one. GTP + 4 H2O <=> Formate + 2,5-Diamino-6-(5-phospho-D-ribosylamino)pyrimidin-4(3H)-one + 2 Orthophosphate (R00425, EC 3.5.4.25). Catalysed by GTP cyclohydrolase II: ribA (M1K48_10200); 3,4-dihydroxy 2-butanone 4-phosphate synthase / GTP cyclohydrolase II: ribB (M1K48_10220).
2) 2,5-Diamino-6-(5-phospho-D-ribosylamino)pyrimidin-4(3H)-one => 5-Amino-6-(5'-phosphoribosylamino)uracil. 2,5-Diamino-6-(5-phospho-D-ribosylamino)pyrimidin-4(3H)-one + H2O <=> 5-Amino-6-(5'-phosphoribosylamino)uracil + Ammonia (R03459, EC 3.5.4.26). Catalysed by diaminohydroxyphosphoribosylaminopyrimidine deaminase / 5-amino-6-(5-phosphoribosylamino)uracil reductase: ribD (M1K48_10230).
3) 5-Amino-6-(5'-phosphoribosylamino)uracil => 5-Amino-6-(5'-phospho-D-ribitylamino)uracil. 5-Amino-6-(5'-phospho-D-ribitylamino)uracil + NADP+ <=> 5-Amino-6-(5'-phosphoribosylamino)uracil + NADPH + H+ (R03458, EC 1.1.1.193). Catalysed by diaminohydroxyphosphoribosylaminopyrimidine deaminase / 5-amino-6-(5-phosphoribosylamino)uracil reductase: ribD.
4) 5-Amino-6-(5'-phospho-D-ribitylamino)uracil => 5-Amino-6-(1-D-ribitylamino)uracil. Reaction R07280. No gene is listed for this step.
5) New starting compound: D-Ribulose 5-phosphate => L-3,4-Dihydroxybutan-2-one 4-phosphate. D-Ribulose 5-phosphate <=> L-3,4-Dihydroxybutan-2-one 4-phosphate + Formate (R07281, EC 4.1.99.12). Catalysed by 3,4-dihydroxy 2-butanone 4-phosphate synthase / GTP cyclohydrolase II: ribB.
6) 5-Amino-6-(1-D-ribitylamino)uracil + L-3,4-Dihydroxybutan-2-one 4-phosphate => 6,7-Dimethyl-8-(D-ribityl)lumazine. 5-Amino-6-(1-D-ribitylamino)uracil + L-3,4-Dihydroxybutan-2-one 4-phosphate <=> 6,7-Dimethyl-8-(D-ribityl)lumazine + 2 H2O + Orthophosphate (R04457, EC 2.5.1.78). Catalysed by 6,7-dimethyl-8-ribityllumazine synthase: ribH (M1K48_10215).
7) 6,7-Dimethyl-8-(D-ribityl)lumazine => Riboflavin. 2 6,7-Dimethyl-8-(D-ribityl)lumazine <=> Riboflavin + 5-Amino-6-(1-D-ribitylamino)uracil (R00066, EC 2.5.1.9). Catalysed by riboflavin synthase: M1K48_10225.
8) Riboflavin => FMN. ATP + Riboflavin <=> ADP + FMN (R00549, EC 2.7.1.26). Catalysed by riboflavin kinase / FMN adenylyltransferase: M1K48_07600.
9) FMN => FAD. ATP + FMN <=> Diphosphate + FAD (R00161, EC 2.7.7.2). Catalysed by riboflavin kinase / FMN adenylyltransferase: M1K48_07600.

Further reactions
- FMN => Reduced FMN. Reduced FMN + NADP+ <=> FMN + NADPH + H+ (R05706, EC 1.5.1.38). Catalysed by FMN reductase: M1K48_11945.

Compounds on the reference map, across all species
FAD; GTP; FMN; D-Ribulose 5-phosphate; Dimethylallyl diphosphate; Riboflavin; Ribitol; Reduced riboflavin; 5-Amino-6-(5'-phosphoribosylamino)uracil; 2,5-Diamino-6-(5-phospho-D-ribosylamino)pyrimidin-4(3H)-one; FADH2; Prenol; Lumichrome; Reduced FMN; Dimethylbenzimidazole; 6,7-Dimethyl-8-(D-ribityl)lumazine; 5-Amino-6-(5'-phospho-D-ribitylamino)uracil; 5-Amino-6-(1-D-ribitylamino)uracil; 7-Hydroxy-6-methyl-8-ribityllumazine; L-3,4-Dihydroxybutan-2-one 4-phosphate; 2-Amino-5-formylamino-6-(5-phospho-D-ribosylamino)pyrimidin-4(3H)-one; 2,5-Diamino-6-(5-phospho-D-ribitylamino)pyrimidin-4(3H)-one; Dimethylallyl phosphate; Prenylated FMNH2

Related pathways
- Pentose phosphate pathway; Pentose and glucuronate interconversions; Purine metabolism; Porphyrin metabolism; Terpenoid backbone biosynthesis
